MapMan bin: Photosynthesis > photophosphorylation > cytochrome b6/f complex > assembly > CCS cytochrome f/c6 maturation system (system II) > assembly factor (Ccs1/CcsB)
Species: Phyllostachys edulis
Database: MapMan bin assignment (PLAZA 5.0)
Identifier: 1.1.2.9.2.2
Parent bin: Photosynthesis > photophosphorylation > cytochrome b6/f complex > assembly > CCS cytochrome f/c6 maturation system (system II)

Genes assigned to this bin (2):
- PH02Gene13420
- PH02Gene20977
